L-methionine biosynthesis via de novo pathway in Methanosalsum zhilinae DSM 4017

Class: Amino-acid biosynthesis. Proteins placed by automatic annotation (unreviewed entries).

Sub-pathway: L-homoserine from L-aspartate
Step 1 of 3: aspartate kinase (EC 2.7.2.4). Genes: Mzhil_1729 (F7XQA2)
  L-aspartate + ATP = 4-phospho-L-aspartate + ADP [RHEA:23776]
Step 2 of 3: aspartate-semialdehyde dehydrogenase (EC 1.2.1.11). Genes: asd (Mzhil_1976, F7XKU5)
  L-aspartate 4-semialdehyde + phosphate + NADP(+) = 4-phospho-L-aspartate + NADPH + H(+) [RHEA:24284]

Not placed at a step:
Other members. Genes: Mzhil_0866 (F7XLI5)
